geraniol and geranial biosynthesis

Organism: Beta vulgaris subsp. vulgaris
Source: SugarbeetCyc enzyme list, placed on PMN pathways by enzyme name (computationally predicted pathway/genome database)

Reaction steps:
1. geranyl diphosphate + H2O => geraniol + diphosphate (EC 4.2.3.-; RXN-8618)
   no enzyme is linked to this step in the database
2. NADP+ + geraniol => H+ + NADPH + geranial (EC 1.1.1.183; GERANIOL-DEHYDROGENASE-RXN)
   enzyme: geraniol dehydrogenase, encoded by BV1_010850_PESP
3. geranial <=> neral (RXN-9193; spontaneous)

Genes (1): BV1_010850_PESP

Identifier: PWY-5829
Synonyms: citral biosynthesis
Pathway class: Monoterpenoid Biosynthesis
Linked pathways: geraniol -> geranyl acetate biosynthesis; geranyl diphosphate -> geranyl diphosphate biosynthesis
Expected taxonomic range: Viridiplantae
Expected taxonomic range: Viridiplantae
References: PMID 17683737, 15184006, 15680986, 20438135, 12481088, 17187833, 17230350, 14657409, 15680985, 16150417, 17592476

Summary (from the reference record of this pathway):
Natural essential oils contain monoterpenes as one of their major constituents. The oil accumulates in glands found in leaves, petals and trichomes, and geraniol is an acyclic monoterpene alcohol that is found in the essential oils of Cymbopogon citratus lemon grass [PMID 17230350], Zingiber officinale ginger [PMID 11743782] and Ocimum basilicum basil [PMID 14657409]. It is also emitted from flowers of many plant species with an intense rose scent. In the camphor tree Cinnamomum tenuipile the leaves accumulate almost 86-98% geraniol in their essential oil [PMID 15680985]. geraniol decreases the acitivity of a key polyamine biosynthesis enzyme, ornithine decarboxylase which is enhanced during cancer growth. The antiproliferative properties of geraniol are based on its inhibitory effect on polyamine metabolism. The oxidation products of geraniol, geranial and neral are often found together,this mixture is also called citral which imparts the characteristic 'lemon' flavor to the oils. Citral is a valuable flavor and scent regent used extensively in food and perfume industry [PMID 16150417], geraniol is also the key precursor of nerol, citronellol and their esters. Many plant enzymes that participate in the biosynthetic pathways of oil compounds have been characterized. geraniol is synthesized from geranyl diphosphate and geraniol synthase (GES) enzyme catalyzing this conversion has been isolated from many species. The flavor and aroma of Solanum lycopersicum has been modified by metabolic engineering of the basil GES gene under the control of the tomato ripening specific polygalactouronase promoter and successfully increased the monoterpene content [PMID 17592476].
